DNA damage response > nucleotide excision repair (NER) > transcription-coupled nucleotide excision repair (TC-NER) > deubiquitinase (UBP12-13)
Tarenaya hassleriana, MapMan bin assignment (PLAZA 5.0)

Identifier: 14.6.2.3
Parent bin: DNA damage response > nucleotide excision repair (NER) > transcription-coupled nucleotide excision repair (TC-NER)

Genes assigned to this bin (7):
THA.LOC104799269 THA.LOC104799270 THA.LOC104809941 THA.LOC104810356 THA.LOC104810946 THA.LOC104826783 THA.LOC104827442
